aerobic respiration III (alternative oxidase pathway) in Chlorella ohadii
Subsystem of Chlorella Ohadii GEM (fayazsoleymani/c_ohadii_GEM), a genome-scale metabolic model of Chlorella ohadii. It holds 3 reactions and 17 genes.
The model file names no subsystems; reactions are grouped by the subsystem or pathway that their identifiers have in BiGG, VMH, KEGG or MetaCyc, so a group may be only a fragment of its pathway.

1. ubiquinol oxidase;ubiquinol:oxygen oxidoreductase (arm_RXN-6883), EC 1.10.3.11
   2 Ubiquinols [mitochondrion] + oxygen [mitochondrion] -> pmet_RXN-6883 [0]
   Genes: KAI7837386.1 or KAI7839061.1

2. succinate dehydrogenase;succinate:quinone oxidoreductase;succinate dehydrogenase (ubiquinone);succinate-ubiquinone reductase (arm_SUCCINATE-DEHYDROGENASE-UBIQUINONE-RXN), EC 1.3.5.1
   Ubiquinones [mitochondrion] + succinate [mitochondrion] -> pmet_SUCCINATE-DEHYDROGENASE-UBIQUINONE-RXN [0]
   Genes: (KAI7835908.1 and KAI7836740.1) or KAI7844436.1

3. NADH dehydrogenase;NADH-ubiquinone oxidoreductase;proton-translocating NADH-quinone oxidoreductase;NADH:ubiquinone oxidoreductase (H+-transporting) (NADH-DEHYDROG-A-RXN_r), EC 7.1.1.2
   4 H+ + Ubiquinols + NAD+ -> Ubiquinones + NADH  (mitochondrion)
   Genes: (KAI7835770.1 and KAI7840320.1 and KAI7842023.1 and KAI7842350.1 and KAI7842375.1 and KAI7843340.1 and KAI7845002.1 and KAI7846468.1) or KAI7835796.1 or KAI7837295.1 or KAI7838730.1 or KAI7838973.1